Organism: Sphingobacterium siyangense. Proteins placed by automatic annotation (unreviewed entries).

Sub-pathway: D-glyceraldehyde 3-phosphate and beta-D-fructose 6-phosphate from D-ribose 5-phosphate and D-xylulose 5-phosphate (non-oxidative stage)
Step 2 of 3: transaldolase (EC 2.2.1.2). Genes: tal (BCY89_22985, A0A420G4U2), tal (BCY89_00515, A0A420GA13)
  D-sedoheptulose 7-phosphate + D-glyceraldehyde 3-phosphate = D-erythrose 4-phosphate + beta-D-fructose 6-phosphate [RHEA:17053]

Sub-pathway: D-ribulose 5-phosphate from D-glucose 6-phosphate (oxidative stage)
Step 1 of 3: glucose-6-phosphate dehydrogenase (NADP(+)) (EC 1.1.1.49); glucose-6-phosphate dehydrogenase [NAD(P)(+)] (EC 1.1.1.363). Genes: zwf (BCY89_07010, A0A420FP36)
  D-glucose 6-phosphate + NADP(+) = 6-phospho-D-glucono-1,5-lactone + NADPH + H(+) [RHEA:15841]
Step 2 of 3: 6-phosphogluconolactonase (EC 3.1.1.31). Genes: pgl (BCY89_07005, A0A420FP26)
  6-phospho-D-glucono-1,5-lactone + H2O = 6-phospho-D-gluconate + H(+) [RHEA:12556]
Step 3 of 3: phosphogluconate dehydrogenase (NADP(+)-dependent, decarboxylating) (EC 1.1.1.44). Genes: BCY89_07015 (A0A420FP17), BCY89_21545 (A0A420G736)
  6-phospho-D-gluconate + NADP(+) = D-ribulose 5-phosphate + CO2 + NADPH [RHEA:10116]

Pathway: pentose phosphate pathway (carbohydrate degradation) in Sphingobacterium siyangense.
